Pathway: RNA polymerase - Tenacibaculum finnmarkense
KEGG pathway tfi03020
Organism: Tenacibaculum finnmarkense (Prokaryotes > Bacteria > Bacteroidota > Tenacibaculum)
Genes are placed on KEGG's reference pathway by orthology. The organism may not use every step.
Only part of this genome's gene assignments is listed here.
Class: Genetic Information Processing > Transcription

[Genes]
rpoB (PJJ26_10035): DNA-directed RNA polymerase subunit beta [K03043; EC 2.7.7.6]
rpoC (PJJ26_10030): DNA-directed RNA polymerase subunit beta' [K03046; EC 2.7.7.6]
